# Aminoacyl-tRNA biosynthesis - Carboxydothermus hydrogenoformans
KEGG pathway chy00970
Organism: Carboxydothermus hydrogenoformans (Prokaryotes > Bacteria > Clostridia > Carboxydothermus)
Genes are placed on KEGG's reference pathway by orthology. The organism may not use every step.
Class: Genetic Information Processing > Translation

Reactions
- L-Asparaginyl-tRNA(Asn) => L-Aspartyl-tRNA(Asn). L-Asparaginyl-tRNA(Asn) + L-Glutamate + Orthophosphate + ADP <=> L-Aspartyl-tRNA(Asn) + L-Glutamine + ATP + H2O (R04212, EC 6.3.5.6). Catalysed by aspartyl-tRNA(Asn)/glutamyl-tRNA(Gln) amidotransferase subunit A: gatA (CHY_1102); aspartyl-tRNA(Asn)/glutamyl-tRNA(Gln) amidotransferase subunit B: gatB (CHY_1103); aspartyl-tRNA(Asn)/glutamyl-tRNA(Gln) amidotransferase subunit C: gatC (CHY_1101).
- L-Glutamate => L-Glutamyl-tRNA(Gln). ATP + L-Glutamate + tRNA(Gln) <=> AMP + Diphosphate + L-Glutamyl-tRNA(Gln) (R03651, EC 6.1.1.24). Catalysed by nondiscriminating glutamyl-tRNA synthetase: gltX (CHY_2340).
- Glutaminyl-tRNA => L-Glutamyl-tRNA(Gln). Glutaminyl-tRNA + L-Glutamate + Orthophosphate + ADP <=> L-Glutamyl-tRNA(Gln) + L-Glutamine + ATP + H2O (R03905, EC 6.3.5.7). Catalysed by aspartyl-tRNA(Asn)/glutamyl-tRNA(Gln) amidotransferase subunit A: gatA; aspartyl-tRNA(Asn)/glutamyl-tRNA(Gln) amidotransferase subunit B: gatB; aspartyl-tRNA(Asn)/glutamyl-tRNA(Gln) amidotransferase subunit C: gatC.
- L-Glutamate => L-Glutamyl-tRNA(Glu). tRNA(Glu) + L-Glutamate + ATP <=> L-Glutamyl-tRNA(Glu) + Diphosphate + AMP (R05578, EC 6.1.1.24). Catalysed by nondiscriminating glutamyl-tRNA synthetase: gltX.

Other genes on the map
- CHY_tRNA-Ala-1: tRNA-Ala [K14218]
- CHY_tRNA-Ala-2: tRNA-Ala [K14218]
- CHY_tRNA-Ala-3: tRNA-Ala [K14218]
- CHY_tRNA-Arg-1: tRNA-Arg [K14219]
- CHY_tRNA-Arg-2: tRNA-Arg [K14219]
- CHY_tRNA-Arg-3: tRNA-Arg [K14219]
- CHY_tRNA-Arg-4: tRNA-Arg [K14219]
- CHY_tRNA-Asn-1: tRNA-Asn [K14220]
- CHY_tRNA-Asn-2: tRNA-Asn [K14220]
- CHY_tRNA-Asp-1: tRNA-Asp [K14221]
- CHY_tRNA-Cys-1: tRNA-Cys [K14222]
- CHY_tRNA-Gln-1: tRNA-Gln [K14223]
- CHY_tRNA-Gln-2: tRNA-Gln [K14223]
- CHY_tRNA-Glu-1: tRNA-Glu [K14224]
- CHY_tRNA-Glu-2: tRNA-Glu [K14224]
- CHY_tRNA-Gly-1: tRNA-Gly [K14225]
- CHY_tRNA-Gly-2: tRNA-Gly [K14225]
- CHY_tRNA-Gly-3: tRNA-Gly [K14225]
- CHY_tRNA-Gly-4: tRNA-Gly [K14225]
- CHY_tRNA-Gly-5: tRNA-Gly [K14225]
- CHY_tRNA-His-1: tRNA-His [K14226]
- CHY_tRNA-Ile-1: tRNA-Ile [K14227]
- CHY_tRNA-Leu-1: tRNA-Leu [K14228]
- CHY_tRNA-Leu-2: tRNA-Leu [K14228]
- CHY_tRNA-Leu-3: tRNA-Leu [K14228]
- CHY_tRNA-Leu-4: tRNA-Leu [K14228]
- CHY_tRNA-Leu-5: tRNA-Leu [K14228]
- CHY_tRNA-Lys-1: tRNA-Lys [K14229]
- CHY_tRNA-Lys-2: tRNA-Lys [K14229]
- CHY_tRNA-Met-1: tRNA-Met [K14230]
- CHY_tRNA-Met-2: tRNA-Met [K14230]
- CHY_tRNA-Met-3: tRNA-Met [K14230]
- CHY_tRNA-Phe-1: tRNA-Phe [K14231]
- CHY_tRNA-Pro-1: tRNA-Pro [K14232]
- CHY_tRNA-Pro-2: tRNA-Pro [K14232]
- CHY_tRNA-Pro-3: tRNA-Pro [K14232]
- CHY_tRNA-Ser-1: tRNA-Ser [K14233]
- CHY_tRNA-Ser-2: tRNA-Ser [K14233]
- CHY_tRNA-Ser-3: tRNA-Ser [K14233]
- CHY_tRNA-Ser-4: tRNA-Ser [K14233]
- CHY_tRNA-Thr-1: tRNA-Thr [K14234]
- CHY_tRNA-Thr-2: tRNA-Thr [K14234]
- CHY_tRNA-Thr-3: tRNA-Thr [K14234]
- CHY_tRNA-Trp-1: tRNA-Trp [K14235]
- CHY_tRNA-Tyr-1: tRNA-Tyr [K14236]
- CHY_tRNA-Val-1: tRNA-Val [K14237]
- CHY_tRNA-Val-2: tRNA-Val [K14237]
- CHY_tRNA-Val-3: tRNA-Val [K14237]
- CHY_tRNA-SeC-1: tRNA-Sec [K14238]
